Sphingolipid metabolism - Clavispora lusitaniae CBS 6936
KEGG pathway clus00600
Organism: Clavispora lusitaniae CBS 6936 (Eukaryotes > Fungi > Ascomycetes > Pichiomycetes)
Derived from the reference map by orthology, which does not show that the pathway is active here.
Class: Metabolism > Lipid metabolism

Ceramide biosynthesis (module M00094, complete in this genome):
Step 1: Palmitoyl-CoA + L-Serine => 3-Dehydrosphinganine. Palmitoyl-CoA + L-Serine <=> 3-Dehydrosphinganine + CoA + CO2 (R01281, EC 2.3.1.50). Catalysed by serine palmitoyltransferase: A9F13_05g02849, A9F13_09g00561.
Step 2: 3-Dehydrosphinganine => Sphinganine. Sphinganine + NADP+ <=> 3-Dehydrosphinganine + NADPH + H+ (R02978, EC 1.1.1.102). Catalysed by 3-dehydrosphinganine reductase: A9F13_06g03366.
Step 3: Sphinganine => Dihydroceramide. Acyl-CoA + Sphinganine <=> CoA + Dihydroceramide (R06517, EC 2.3.1.297). Catalysed by very-long-chain ceramide synthase: A9F13_11g00363, A9F13_23g00583.
Step 4: Dihydroceramide => N-Acylsphingosine. Dihydroceramide + 2 Ferrocytochrome b5 + Oxygen + 2 H+ <=> N-Acylsphingosine + 2 Ferricytochrome b5 + 2 H2O (R06519, EC 1.14.19.17). Catalysed by sphingolipid 4-desaturase/C4-monooxygenase: A9F13_09g02200.

Sphingosine degradation (module M00100, complete in this genome):
Step 1: Sphingosine => Sphingosine 1-phosphate. Sphingosine + ATP <=> Sphingosine 1-phosphate + ADP (R01926, EC 2.7.1.91). Catalysed by sphingosine kinase: A9F13_01g02827.
Step 2: Sphingosine 1-phosphate => Ethanolamine phosphate. Sphingosine 1-phosphate <=> Ethanolamine phosphate + Hexadecenal (R06516, EC 4.1.2.27). Catalysed by sphinganine-1-phosphate aldolase: A9F13_12g01782.

Further reactions:
  N-Acylsphingosine => Glucosylceramide. UDP-glucose + N-Acylsphingosine <=> UDP + Glucosylceramide (R01497, EC 2.4.1.80). Catalysed by ceramide glucosyltransferase: A9F13_06g00088.
  Dihydroceramide => Sphinganine. Dihydroceramide + H2O <=> Fatty acid + Sphinganine (R06518, EC 3.5.1.23). Catalysed by dihydroceramidase: A9F13_07g01474.
  Sphinganine => Sphinganine 1-phosphate. ATP + Sphinganine <=> ADP + Sphinganine 1-phosphate (R02976, EC 2.7.1.91). Catalysed by sphingosine kinase: A9F13_01g02827.
  Sphinganine 1-phosphate => Ethanolamine phosphate. Sphinganine 1-phosphate <=> Ethanolamine phosphate + Hexadecanal (R02464, EC 4.1.2.27). Catalysed by sphinganine-1-phosphate aldolase: A9F13_12g01782.
  Sphinganine 1-phosphate => Sphinganine. Sphinganine 1-phosphate + H2O <=> Sphinganine + Orthophosphate (R06520, EC 3.1.3.4, 3.1.3.-). Catalysed by dihydrosphingosine 1-phosphate phosphatase: A9F13_02g03102.
  Sphinganine => Phytosphingosine. Sphinganine + 2 Ferrocytochrome b5 + Oxygen + 2 H+ <=> Phytosphingosine + 2 Ferricytochrome b5 + H2O (R06525, EC 1.14.18.5). Catalysed by sphinganine C4-monooxygenase: A9F13_16g00396.
  Phytosphingosine => Phytoceramide. C26-CoA + Phytosphingosine <=> CoA + Phytoceramide (R06527, EC 2.3.1.297). Catalysed by very-long-chain ceramide synthase: A9F13_11g00363, A9F13_23g00583.
  Dihydroceramide => Phytoceramide. Dihydroceramide + 2 Ferrocytochrome b5 + Oxygen + 2 H+ <=> Phytoceramide + 2 Ferricytochrome b5 + H2O (R06526, EC 1.14.18.5). Catalysed by sphinganine C4-monooxygenase: A9F13_16g00396.
  Sphingomyelin => N-Acylsphingosine. Sphingomyelin + H2O <=> N-Acylsphingosine + Choline phosphate (R02541, EC 3.1.4.12). Catalysed by sphingomyelin phosphodiesterase 2: A9F13_23g00374.
  Gangliotriaosylceramide-II3 sulfate => Lactosylceramide sulfate. Gangliotriaosylceramide-II3 sulfate + H2O <=> Lactosylceramide sulfate + N-Acetyl-D-galactosamine (R12963, EC 3.2.1.52). Catalysed by hexosaminidase: A9F13_26g00088.
  Globoside => alpha-D-Galactosyl-(1->4)-beta-D-galactosyl-(1->4)-beta-D-glucosyl-(1<->1)-ceramide. alpha-D-Galactosyl-(1->4)-beta-D-galactosyl-(1->4)-beta-D-glucosyl-(1<->1)-ceramide + N-Acetyl-D-galactosamine <=> Globoside + H2O (R04184, EC 3.2.1.52). Catalysed by hexosaminidase: A9F13_26g00088.
  N-Acetyl-D-galactosaminyl-(N-acetylneuraminyl)-D-galactosyl-D-glucosylceramide => GM3. N-Acetyl-D-galactosaminyl-(N-acetylneuraminyl)-D-galactosyl-D-glucosylceramide + H2O <=> GM3 + N-Acetyl-D-galactosamine (R04586, EC 3.2.1.52). Catalysed by hexosaminidase: A9F13_26g00088.
  GA2 => Lactosylceramide. GA2 + H2O <=> Lactosylceramide + N-Acetyl-D-galactosamine (R03492, EC 3.2.1.52). Catalysed by hexosaminidase: A9F13_26g00088.

Modules complete in this genome:
  Sphingosine degradation (M00100)
  Ceramide biosynthesis (M00094)
